Organism: Secale cereale
Source: MapMan bin assignment (PLAZA 5.0)

Genes assigned to this bin (1):
- GWHGASIY016829

MapMan bin: Protein translocation > peroxisome > importomer translocation system > cargo-receptor system > component Pex7
Identifier: 23.4.1.1.2
Parent bin: Protein translocation > peroxisome > importomer translocation system > cargo-receptor system
